Organism: Rattus norvegicus (translated from human by orthology)

Regulation collected from pathway and interaction resources:
1. Phosphorylation at Ser17 by Gsk3b [SIGNOR; PMID 20049328]
2. Phosphorylation at Thr21 by Gsk3b [SIGNOR; PMID 20049328]

Target: Bmal1
Identifier: Q9EPW1
Protein name: Basic helix-loop-helix ARNT-like protein 1